# Quorum sensing - Candidatus Planktophila sulfonica
KEGG pathway psuf02024
Organism: Candidatus Planktophila sulfonica (Prokaryotes > Bacteria > Actinomycetota > Planktophila)
The steps and any description are KEGG's general ones. This genome's genes are matched to them by orthology.
Class: Cellular Processes > Cellular community - prokaryotes

[Genes]
- A1sIA56_02815: anthranilate synthase component I [K01657; EC 4.1.3.27]
- A1sIA56_02535: 3-deoxy-7-phosphoheptulonate synthase [K01626; EC 2.5.1.54]
- A1sIA56_02880: branched-chain amino acid transport system substrate-binding protein [K01999]
- A1sIA56_05380: ABC-type branched-chain amino acid transport systems, periplasmic component [K01999]
- A1sIA56_02885: branched-chain amino acid transport system permease protein [K01997]
- A1sIA56_05390: branched-chain amino acid transport system permease protein [K01997]
- A1sIA56_02890: branched-chain amino acid transport system permease protein [K01998]
- A1sIA56_05385: branched-chain amino acid transport system permease protein [K01998]
- A1sIA56_02895: branched-chain amino acid transport system ATP-binding protein [K01995]
- A1sIA56_05400: branched-chain amino acid transport system ATP-binding protein [K01995]
- A1sIA56_02900: branched-chain amino acid transport system ATP-binding protein [K01996]
- A1sIA56_05395: branched-chain amino acid transport system ATP-binding protein [K01996]
- A1sIA56_04035: long-chain acyl-CoA synthetase [K01897; EC 6.2.1.3]
- A1sIA56_06340: CRP/FNR family transcriptional regulator, anaerobic regulatory protein [K10914]
- A1sIA56_02315: diaminohydroxyphosphoribosylaminopyrimidine deaminase / 5-amino-6-(5-phosphoribosylamino)uracil reductase [K11752; EC 3.5.4.26, 1.1.1.193]
- A1sIA56_06450: bacterial/archaeal transporter family-2 protein [K09936]
- A1sIA56_01600: peptide/nickel transport system substrate-binding protein [K02035]
- A1sIA56_01605: peptide/nickel transport system permease protein [K02033]
- A1sIA56_01610: peptide/nickel transport system ATP-binding protein [K02031]
- A1sIA56_06880: YidC/Oxa1 family membrane protein insertase [K03217]
- A1sIA56_05670: preprotein translocase subunit SecE [K03073]
- A1sIA56_02975: preprotein translocase subunit SecG [K03075]
- A1sIA56_05495: preprotein translocase subunit SecY [K03076]
- A1sIA56_04945: preprotein translocase subunit SecA [K03070; EC 7.4.2.8]
- A1sIA56_04210: fused signal recognition particle receptor [K03110]
- A1sIA56_04190: signal recognition particle subunit SRP54 [K03106; EC 3.6.5.4]
